Agmatine biosynthesis in Bacteroides coprosuis DSM 18011

Class: Amine and polyamine biosynthesis. Proteins placed by automatic annotation (unreviewed entries).

Sub-pathway: agmatine from L-arginine
Step 1 of 1: arginine decarboxylase (EC 4.1.1.19). Genes: speA (Bcop_0304, F3ZQE5)
  L-arginine + H(+) = agmatine + CO2 [RHEA:17641]
